Murein Biosynthesis in Treponema putidum OMZ 758
Subsystem of EMBL GEMs Treponema putidum OMZ 758, a genome-scale metabolic model of Treponema putidum OMZ 758. It holds 11 reactions and 6 genes.
The model file names no subsystems; reactions are grouped by the subsystem or pathway that their identifiers have in BiGG, VMH, KEGG or MetaCyc, so a group may be only a fragment of its pathway.

reaction | equation | compartment | EC | gene rule | PMID
Murein D,D-carboxypeptidase (murein5p3p) (periplasm) | H2O + Two linked disacharide pentapeptide and tripeptide murein units (uncrosslinked, middle of chain) => D-Alanine + Two linked disacharide tetrapeptide and tripeptide murein units (uncrosslinked, middle of chain) | periplasm | 3.4.16.4 | WP_044978806.1 | -
Murein polymerizing transglycosylase | 2 Undecaprenyl-diphospho-N-acetylmuramoyl-(N-acetylglucosamine)-L-ala-D-glu-meso-2,6-diaminopimeloyl-D-ala-D-ala [cytosol] => 2 H+ [cytosol] + 2 Undecaprenyl diphosphate [cytosol] + Two linked disacharide pentapeptide murein units (uncrosslinked, middle of chain) [periplasm] | several | - | WP_044978938.1 or WP_044979212.1 or WP_044979455.1 or (WP_044978131.1 and WP_044978938.1) | -
Murein crosslinking transpeptidase 1A:(A2pm->D-ala) (periplasm) | Two linked disacharide pentapeptide murein units (uncrosslinked, middle of chain) => D-Alanine + Two disacharide linked murein units, pentapeptide crosslinked tetrapeptide (A2pm->D-ala) (middle of chain) | periplasm | - | WP_044979479.1 | -
Murein D,D-carboxypeptidase (murein5px4p) (periplasm) | H2O + Two disacharide linked murein units, pentapeptide crosslinked tetrapeptide (A2pm->D-ala) (middle of chain) => D-Alanine + Two disacharide linked murein units, tetrapeptide corsslinked tetrapeptide (A2pm->D-ala) (middle of chain) | periplasm | 3.4.16.4 | WP_044978806.1 | -
Murein crosslinking transpeptidase 1B:(A2pm->A2pm) (periplasm) | Two linked disacharide pentapeptide murein units (uncrosslinked, middle of chain) => D-Alanyl-D-alanine + Two disacharide linked murein units, pentapeptide corsslinked tripeptide (A2pm->A2pm) (middle of chain) | periplasm | - | WP_044979479.1 | -
Murein L,D-carboxypeptidase (murein5px3p) (periplasm) | H2O + Two disacharide linked murein units, pentapeptide corsslinked tripeptide (A2pm->A2pm) (middle of chain) => D-Alanyl-D-alanine + Two disacharide linked murein units, tripeptide crosslinked tripeptide (A2pm->A2pm) (middle of chain) | periplasm | 3.4.17.13 | - | -
Murein D,D-carboxypeptidase (murein5p5p) (periplasm) | H2O + Two linked disacharide pentapeptide murein units (uncrosslinked, middle of chain) => D-Alanine + Two linked disacharide pentapeptide and tetrapeptide murein units (uncrosslinked, middle of chain) | periplasm | 3.4.16.4 | WP_044978806.1 | -
Murein D,D-carboxypeptidase (murein5p4p) (periplasm) | H2O + Two linked disacharide pentapeptide and tetrapeptide murein units (uncrosslinked, middle of chain) => D-Alanine + Two linked disacharide tetrapeptide murein units (uncrosslinked, middle of chain) | periplasm | 3.4.16.4 | WP_044978806.1 | -
Murein polymerizing transglycosylase 2 (three linked units) | Undecaprenyl-diphospho-N-acetylmuramoyl-(N-acetylglucosamine)-L-ala-D-glu-meso-2,6-diaminopimeloyl-D-ala-D-ala [cytosol] + Two linked disacharide pentapeptide murein units (uncrosslinked, middle of chain) [periplasm] => H+ [cytosol] + Undecaprenyl diphosphate [cytosol] + Three linked disacharide pentapeptide murein units (uncrosslinked, middle of chain) [periplasm] | several | - | WP_044978938.1 or (WP_044978131.1 and WP_044978938.1) | -
Murein crosslinking transpeptidase 1A:(A2pm->D-ala) (periplasm) | Three linked disacharide pentapeptide murein units (uncrosslinked, middle of chain) => 2 D-Alanine + Three disacharide linked murein units (pentapeptide crosslinked tetrapeptide (A2pm->D-ala) tetrapeptide corsslinked tetrapeptide (A2pm->D-ala)) (middle of chain) | periplasm | - | WP_044979479.1 | -
Murein D,D-carboxypeptidase (murein5px4px4p) (periplasm) | H2O + Three disacharide linked murein units (pentapeptide crosslinked tetrapeptide (A2pm->D-ala) tetrapeptide corsslinked tetrapeptide (A2pm->D-ala)) (middle of chain) => D-Alanine + Three disacharide linked murein units (tetrapeptide crosslinked tetrapeptide (A2pm->D-ala) & tetrapeptide corsslinked tetrapeptide (A2pm->D-ala)) (middle of chain) | periplasm | 3.4.16.4 | WP_044978806.1 | -

Genes: WP_044979479.1, WP_044978806.1, WP_044978938.1, WP_044979212.1, WP_044979455.1, WP_044978131.1